# Vitamin B6 metabolism - Natronomonas pharaonis
KEGG pathway nph00750
Organism: Natronomonas pharaonis (Prokaryotes > Archaea > Methanobacteriota > Natronomonas)
The steps and any description are KEGG's general ones. This genome's genes are matched to them by orthology.
Class: Metabolism > Metabolism of cofactors and vitamins

[Reactions]
D-Ribose 5-phosphate + D-Glyceraldehyde 3-phosphate + L-Glutamine => Pyridoxal phosphate. D-Ribose 5-phosphate + D-Glyceraldehyde 3-phosphate + L-Glutamine <=> Pyridoxal phosphate + L-Glutamate + 3 H2O + Orthophosphate (R10089, EC 4.3.3.6). Catalysed by pyridoxal 5'-phosphate synthase pdxS subunit: pdxS (NP_4528A); pyridoxal 5'-phosphate synthase pdxT subunit: pdxT (NP_0464A).
O-Phospho-4-hydroxy-L-threonine => 4-Hydroxy-L-threonine. O-Phospho-4-hydroxy-L-threonine + H2O <=> 4-Hydroxy-L-threonine + Orthophosphate (R05086, EC 4.2.3.1). Catalysed by threonine synthase: thrC3 (NP_1632A), thrC2 (NP_4464A), thrC1 (NP_5280A).

[Modules complete in this genome]
Pyridoxal phosphate biosynthesis, R5P + glyceraldehyde-3P + glutamine => pyridoxal-P (M00916)
